MapMan bin: Amino acid metabolism > biosynthesis > pyruvate family > pyruvate-derived amino acids > dihydroxy-acid dehydratase
Species: Panicum hallii
Database: MapMan bin assignment (PLAZA 5.0)
Identifier: 4.1.3.2.3
Parent bin: Amino acid metabolism > biosynthesis > pyruvate family > pyruvate-derived amino acids

Genes assigned to this bin (1):
- Pahal.6G304000
